Carbohydrate-active enzymes of one genome, by CAZy family (locus or protein name [GenBank protein]).
Glycoside Hydrolases (GH) in 16 proteins; GlycosylTransferases (GT) in 21 proteins; Carbohydrate Esterases (CE) in 1 proteins; Auxiliary Activitys (AA) in 1 proteins; Carbohydrate-Binding Modules (CBM) in 3 proteins

GH1 (5): LSAJ54_1888 (BglH) [SON74113.1]; LSAJ54_0244 (BglH) [SON72471.1]; LSAJ54_1612 (BglC) [SON73837.1]; LSAJ54_1307 [SON73532.1]; LSAJ54_0245 (BglH) [SON72472.1]
GH2 (1): LSAJ54_1798 (LacL) [SON74023.1]
GH4 (1): LSAJ54_1887 (MalA) [SON74112.1]
GH13 (2): LSAJ54_1264 (TreA) [SON73489.1]; LSAJ54_1873 (DexB) [SON74098.1]
GH25 (1): LSAJ54_1619 [SON73844.1]
GH32 (1): LSAJ54_1875 (ScrB) [SON74100.1]
GH36 (1): LSAJ54_1877 (AgaR) [SON74102.1]
GH73 (2): LSAJ54_0554 [SON72779.1]; LSAJ54_1639 [SON73864.1]
GH73+CBM50+CBM50+CBM50+CBM50+CBM50 (1): LSAJ54_1513 [SON73738.1]
GH170 (1): LSAJ54_1100 [SON73325.1]
GT2 (5): LSAJ54_1298 (fragment) [SON73523.1]; LSAJ54_1601 (YfdH) [SON73826.1]; LSAJ54_1297 (fragment) [SON73522.1]; LSAJ54_1654 [SON73879.1]; LSAJ54_1590 (WbbD) [SON73815.1]
GT4 (4): LSAJ54_1655 [SON73880.1]; LSAJ54_0485 [SON72711.1]; LSAJ54_1585 [SON73810.1]; LSAJ54_1272 (DgS) [SON73497.1]
GT8+GT8 (2): LSAJ54_0159 [SON72386.1]; LSAJ54_1552 [SON73777.1]
GT26 (1): LSAJ54_1653 (TagA) [SON73878.1]
GT28 (1): LSAJ54_0805 (MurG) [SON73030.1]
GT51 (3): LSAJ54_0676 (PbpF) [SON72901.1]; LSAJ54_0438 (Pbp1B) [SON72665.1]; LSAJ54_0974 (PonA) [SON73199.1]
GT101 (2): LSAJ54_1588 (fragment) [SON73813.1]; LSAJ54_1589 (fragment) [SON73814.1]
GT119 (2): LSAJ54_1131 (FtsW) [SON73356.1]; LSAJ54_1177 [SON73402.1]
GTnc (1): LSAJ54_1660 [SON73885.1]
CE9 (1): LSAJ54_1669 [SON73894.1]
AA10 (1): LSAJ54_1062 [SON73287.1]
CBM50 (2): LSAJ54_1218 [SON73443.1]; LSAJ54_1073 [SON73298.1]

Name of this entry: Latilactobacillus sakei J54.